Organism: Arabidopsis thaliana
Source: PlantRegMap

Targets from ChIP-seq or literature (2):
WRKY6, LOX3

Regulon: WRKY3 targets
Transcription factor gene: AT2G03340
